Pathway: Pentose and glucuronate interconversions - Myxocyprinus asiaticus (Chinese sucker)
KEGG pathway masi00040
Organism: Myxocyprinus asiaticus (Chinese sucker) (Eukaryotes > Animals > Fishes > Cypriniformes)
Projected from a reference pathway through KEGG orthologs, so not all of it need apply to this organism.
Class: Metabolism > Carbohydrate metabolism

Glucuronate pathway (uronate pathway) (module M00014, complete in this genome):
Step 1: UDP-glucose <=> UDP-glucuronate. UDP-glucose + H2O + 2 NAD+ <=> UDP-glucuronate + 2 NADH + 2 H+ (R00286, EC 1.1.1.22). Catalysed by UDPglucose 6-dehydrogenase: 127443639.
Step 2: UDP-glucuronate <=> beta-D-Glucuronoside. UDP-glucuronate + ROH <=> UDP + beta-D-Glucuronoside (R01383, EC 2.4.1.17). Catalysed by glucuronosyltransferase: 127416602, 127424175, 127426200, 127426220, 127428079, 127430279, 127430305, 127431565, 127432551, 127433854, 127434431, 127435597, 127435796, ugt5a1 (127437634), 127437635, 127437742, 127437753, 127437758, 127444455, 127444456, 127445266, 127445267, 127446774, 127446947, 127447795, 127447875.
Step 3: beta-D-Glucuronoside => D-Glucuronate. H2O + beta-D-Glucuronoside <=> D-Glucuronate + Alcohol (R01478, EC 3.2.1.31). Catalysed by beta-glucuronidase: gusb (127433303); klotho: kl (127432389).
Step 4: D-Glucuronate <=> L-Gulonate. L-Gulonate + NADP+ <=> D-Glucuronate + NADPH + H+ (R01481, EC 1.1.1.2). Catalysed by alcohol dehydrogenase (NADP+): akr1a1a (127418094), akr1a1b (127446668), 127449462.
Step 5: L-Gulonate <=> 3-Dehydro-L-gulonate. L-Gulonate + NAD+ <=> 3-Dehydro-L-gulonate + NADH + H+ (R02640, EC 1.1.1.45). Catalysed by L-gulonate 3-dehydrogenase: cryl1 (127447534).
Step 6: 3-Dehydro-L-gulonate <=> L-Xylulose. 3-Dehydro-L-gulonate <=> L-Xylulose + CO2 (R01905, EC 4.1.1.34). Catalysed by dehydro-L-gulonate decarboxylase: bkgd (127421449).
Step 7: L-Xylulose <=> Xylitol. Xylitol + NADP+ <=> L-Xylulose + NADPH + H+ (R01904, EC 1.1.1.10). Catalysed by L-xylulose reductase: dcxr (127422874), 127427414.
Step 8: Xylitol <=> D-Xylulose. Xylitol + NAD+ <=> D-Xylulose + NADH + H+ (R01896, EC 1.1.1.14). Catalysed by L-iditol 2-dehydrogenase: sord (127409689), 127439828.
Step 9: D-Xylulose <=> D-Xylulose 5-phosphate. ATP + D-Xylulose <=> ADP + D-Xylulose 5-phosphate (R01639, EC 2.7.1.17). Catalysed by xylulokinase: xylb (127431919).

Further reactions:
D-Glucose 1-phosphate => UDP-glucose. UTP + D-Glucose 1-phosphate <=> Diphosphate + UDP-glucose (R00289, EC 2.7.7.9). Catalysed by UTP--glucose-1-phosphate uridylyltransferase: 127410666, 127444054, 127445334, 127454816.
D-Glucuronate <=> D-Glucuronate 1-phosphate. ATP + D-Glucuronate <=> ADP + D-Glucuronate 1-phosphate (R01476, EC 2.7.1.43). Catalysed by glucuronokinase: gkup (127429731).
Xylitol <=> D-Xylose. Xylitol + NADP+ <=> D-Xylose + NADPH + H+ (R01431, EC 1.1.1.21). Catalysed by aldehyde reductase: 127434852, 127436921.
D-Xylose => D-Xylonolactone. D-Xylose + NADP+ <=> D-Xylonolactone + NADPH + H+ (R01430, EC 1.1.1.179). Catalysed by dihydrodiol dehydrogenase / D-xylose 1-dehydrogenase (NADP): 127416617, dhdh.1 (127416618), 127447472.
D-Ribulose 5-phosphate <=> D-Xylulose 5-phosphate (R01529, EC 5.1.3.1). Catalysed by ribulose-phosphate 3-epimerase: 127447307, 127448434.
D-Ribulose <=> D-Ribulose 5-phosphate. ATP + D-Ribulose <=> ADP + D-Ribulose 5-phosphate (R01526, EC 2.7.1.47). Catalysed by D-ribulokinase: fggy (127440761).
L-Arabitol <=> L-Arabinose. L-Arabitol + NAD+ <=> L-Arabinose + NADH + H+ (R01758, EC 1.1.1.21). Catalysed by aldehyde reductase: 127434852, 127436921.
L-Arabitol <=> L-Arabinose. L-Arabitol + NADP+ <=> L-Arabinose + NADPH + H+ (R01759, EC 1.1.1.21). Catalysed by aldehyde reductase: 127434852, 127436921.
D-Ribitol 5-phosphate <=> CDP-ribitol. CTP + D-Ribitol 5-phosphate <=> Diphosphate + CDP-ribitol (R02921, EC 2.7.7.40). Catalysed by D-ribitol-5-phosphate cytidylyltransferase: 127421871.

Modules complete in this genome:
Glucuronate pathway (uronate pathway) (M00014)
